A KEGG organism pathway
Organism: Rosistilla carotiformis (Prokaryotes > Bacteria > Planctomycetota > Rosistilla)
Derived from the reference map by orthology, which does not show that the pathway is active here.
Only part of this genome's gene assignments is listed here.

Reaction sequence 1:
(1) UMP <=> UDP. ATP + UMP <=> ADP + UDP (R00158, EC 2.7.4.22). Catalysed by uridylate kinase: pyrH (Poly24_41190).
(2) UDP <=> UTP. ATP + UDP <=> ADP + UTP (R00156, EC 2.7.4.6). Catalysed by nucleoside-diphosphate kinase: ndk (Poly24_33170).
(3) UTP => CTP. ATP + UTP + Ammonia <=> ADP + Orthophosphate + CTP (R00571, EC 6.3.4.2). Catalysed by CTP synthase: pyrG (Poly24_06970). Alternatively: ATP + UTP + L-Glutamine + H2O <=> ADP + Orthophosphate + CTP + L-Glutamate (R00573, EC 6.3.4.2). Catalysed by CTP synthase: pyrG.
(4) CTP <=> CDP. ATP + CDP <=> ADP + CTP (R00570, EC 2.7.4.6). Catalysed by nucleoside-diphosphate kinase: ndk.

Reaction sequence 2:
(1) L-Glutamine => Carbamoyl phosphate. 2 ATP + L-Glutamine + HCO3- + H2O <=> 2 ADP + Orthophosphate + L-Glutamate + Carbamoyl phosphate (R00575, EC 6.3.5.5). Catalysed by carbamoyl-phosphate synthase large subunit: carB (Poly24_33040); carbamoyl-phosphate synthase small subunit: carA (Poly24_15530).
(2) Carbamoyl phosphate => N-Carbamoyl-L-aspartate. Carbamoyl phosphate + L-Aspartate <=> Orthophosphate + N-Carbamoyl-L-aspartate (R01397, EC 2.1.3.2). Catalysed by aspartate carbamoyltransferase catalytic subunit: pyrB_1 (Poly24_03110), pyrB_2 (Poly24_19320).
(3) N-Carbamoyl-L-aspartate <=> (S)-Dihydroorotate. (S)-Dihydroorotate + H2O <=> N-Carbamoyl-L-aspartate (R01993, EC 3.5.2.3). Catalysed by dihydroorotase: pyrC_1 (Poly24_03100), pyrC_2 (Poly24_47160).
(4) (S)-Dihydroorotate <=> Orotate. (S)-Dihydroorotate + NAD+ <=> Orotate + H+ + NADH (R01869, EC 1.3.1.14). Catalysed by dihydroorotate dehydrogenase electron transfer subunit: pyrK (Poly24_52330); dihydroorotate dehydrogenase (NAD+) catalytic subunit: pyrD (Poly24_46270).
(5) Orotate + 5-Phospho-alpha-D-ribose 1-diphosphate <=> Orotidine 5'-phosphate. Orotidine 5'-phosphate + Diphosphate <=> Orotate + 5-Phospho-alpha-D-ribose 1-diphosphate (R01870, EC 2.4.2.10). Catalysed by orotate phosphoribosyltransferase: pyrE (Poly24_21140).
(6) Orotidine 5'-phosphate => UMP. Orotidine 5'-phosphate <=> UMP + CO2 (R00965, EC 4.1.1.23). Catalysed by orotidine-5'-phosphate decarboxylase: Poly24_34010.

Reaction sequence 3 (genes listed for only part of it):
(1) UDP => dUDP. dUDP + Thioredoxin disulfide + H2O <=> Thioredoxin + UDP (R02018, EC 1.17.4.1). Catalysed by ribonucleoside-diphosphate reductase alpha chain: nrdJ (Poly24_43040).
(2) dUDP <=> dUTP. ATP + dUDP <=> ADP + dUTP (R02331, EC 2.7.4.6). Catalysed by nucleoside-diphosphate kinase: ndk.
(3) dUTP => dUMP. Reaction R02100.
(4) dUMP => dTMP. dUMP + 5,10-Methylenetetrahydrofolate <=> Dihydrofolate + dTMP (R02101, EC 2.1.1.45). Catalysed by thymidylate synthase: thyA (Poly24_19610).
(5) dTMP => dTDP. ATP + dTMP <=> ADP + dTDP (R02094, EC 2.7.4.9). Catalysed by dTMP kinase: tmk_1 (Poly24_20060).
(6) dTDP <=> dTTP. ATP + dTDP <=> ADP + dTTP (R02093, EC 2.7.4.6). Catalysed by nucleoside-diphosphate kinase: ndk.

Reaction sequence 4:
(1) ADP => dADP. dADP + Thioredoxin disulfide + H2O <=> Thioredoxin + ADP (R02017, EC 1.17.4.1). Catalysed by ribonucleoside-diphosphate reductase alpha chain: nrdJ.
(2) dADP => dATP. ATP + dADP <=> ADP + dATP (R01137, EC 2.7.4.6). Catalysed by nucleoside-diphosphate kinase: ndk.
(3) New starting compound: GDP => dGDP. dGDP + Thioredoxin disulfide + H2O <=> GDP + Thioredoxin (R02019, EC 1.17.4.1). Catalysed by ribonucleoside-diphosphate reductase alpha chain: nrdJ.
(4) dGDP => dGTP. ATP + dGDP <=> ADP + dGTP (R01857, EC 2.7.4.6). Catalysed by nucleoside-diphosphate kinase: ndk.
(5) New starting compound: CDP => dCDP. dCDP + Thioredoxin disulfide + H2O <=> Thioredoxin + CDP (R02024, EC 1.17.4.1). Catalysed by ribonucleoside-diphosphate reductase alpha chain: nrdJ.
(6) dCDP <=> dCTP. ATP + dCDP <=> ADP + dCTP (R02326, EC 2.7.4.6). Catalysed by nucleoside-diphosphate kinase: ndk.
(7) New starting compound: UDP => dUDP. Reaction R02018 (nrdJ), as in step 1 of reaction sequence 3.
(8) dUDP <=> dUTP. Reaction R02331 (ndk), as in step 2 of reaction sequence 3.

Further reactions:
3-Ureidopropionate => beta-Alanine. 3-Ureidopropionate + H2O <=> beta-Alanine + CO2 + Ammonia (R00905, EC 3.5.1.6). Catalysed by beta-ureidopropionase / N-carbamoyl-L-amino-acid hydrolase: amaB (Poly24_19300).
(R)-3-Ureidoisobutyrate => (R)-3-Amino-2-methylpropanoate. (R)-3-Ureidoisobutyrate + H2O <=> (R)-3-Amino-2-methylpropanoate + CO2 + Ammonia (R04666, EC 3.5.1.6). Catalysed by beta-ureidopropionase / N-carbamoyl-L-amino-acid hydrolase: amaB.
Uracil => UMP. UMP + Diphosphate <=> Uracil + 5-Phospho-alpha-D-ribose 1-diphosphate (R00966, EC 2.4.2.9). Catalysed by uracil phosphoribosyltransferase: upp (Poly24_16810).
UMP => Uridine. UMP + H2O <=> Uridine + Orthophosphate (R00963, EC 3.1.3.5). Catalysed by 5'-nucleotidase: nagD (Poly24_13090); 5'/3'-nucleotidase: surE_1 (Poly24_18880), surE_2 (Poly24_45710).
Uridine <=> Uracil. Uridine + Orthophosphate <=> Uracil + alpha-D-Ribose 1-phosphate (R01876, EC 2.4.2.2). Catalysed by purine/pyrimidine-nucleoside phosphorylase: Poly24_43100.
dUMP => dUDP. ATP + dUMP <=> ADP + dUDP (R02098, EC 2.7.4.9). Catalysed by dTMP kinase: tmk_1.
dUMP => Deoxyuridine. dUMP + H2O <=> Deoxyuridine + Orthophosphate (R02102, EC 3.1.3.5). Catalysed by 5'-nucleotidase: nagD; 5'/3'-nucleotidase: surE_1, surE_2.
Deoxyuridine => dUMP. ATP + Deoxyuridine <=> ADP + dUMP (R02099, EC 2.7.1.21). Catalysed by thymidine kinase: tdk (Poly24_50090).
Deoxyuridine <=> Uracil. Deoxyuridine + Orthophosphate <=> Uracil + 2-Deoxy-D-ribose 1-phosphate (R02484, EC 2.4.2.4). Catalysed by thymidine phosphorylase: pdp (Poly24_12300).
dTMP => Thymidine. dTMP + H2O <=> Thymidine + Orthophosphate (R01569, EC 3.1.3.5). Catalysed by 5'-nucleotidase: nagD; 5'/3'-nucleotidase: surE_1, surE_2.
Thymidine => dTMP. ATP + Thymidine <=> ADP + dTMP (R01567, EC 2.7.1.21). Catalysed by thymidine kinase: tdk.
Thymidine <=> Thymine + 2-Deoxy-D-ribose 1-phosphate. Thymidine + Orthophosphate <=> Thymine + 2-Deoxy-D-ribose 1-phosphate (R01570, EC 2.4.2.2, 2.4.2.4). Catalysed by thymidine phosphorylase: pdp; purine/pyrimidine-nucleoside phosphorylase: Poly24_43100.
dTTP => dTMP. dTTP + H2O <=> dTMP + Diphosphate (R11323, EC 3.6.1.-). Catalysed by nucleoside triphosphate pyrophosphatase: yhdE (Poly24_31580).
UTP => UMP. UTP + H2O <=> UMP + Diphosphate (R00662, EC 3.6.1.-). Catalysed by nucleoside triphosphate pyrophosphatase: yhdE.
CTP => CMP. CTP + H2O <=> CMP + Diphosphate (R00515, EC 3.6.1.-). Catalysed by nucleoside triphosphate pyrophosphatase: yhdE.
Cytosine <=> Cytidine. Cytidine + Orthophosphate <=> Cytosine + alpha-D-Ribose 1-phosphate (R02296, EC 2.4.2.2). Catalysed by purine/pyrimidine-nucleoside phosphorylase: Poly24_43100.
CMP => Cytidine. CMP + H2O <=> Cytidine + Orthophosphate (R00511, EC 3.1.3.5). Catalysed by 5'-nucleotidase: nagD; 5'/3'-nucleotidase: surE_1, surE_2.
CMP <=> CDP. ATP + CMP <=> ADP + CDP (R00512, EC 2.7.4.25). Catalysed by CMP/dCMP kinase: cmk (Poly24_14860).
dCMP => Deoxycytidine. dCMP + H2O <=> Deoxycytidine + Orthophosphate (R01664, EC 3.1.3.5). Catalysed by 5'-nucleotidase: nagD; 5'/3'-nucleotidase: surE_1, surE_2.
dCMP <=> dCDP. ATP + dCMP <=> ADP + dCDP (R01665, EC 2.7.4.25). Catalysed by CMP/dCMP kinase: cmk.
2'-Deoxy-5-hydroxymethylcytidine-5'-diphosphate => 2'-Deoxy-5-hydroxymethylcytidine-5'-triphosphate. 2'-Deoxy-5-hydroxymethylcytidine-5'-diphosphate + ATP <=> 2'-Deoxy-5-hydroxymethylcytidine-5'-triphosphate + ADP (R00139, EC 2.7.4.6). Catalysed by nucleoside-diphosphate kinase: ndk.
Deoxycytidine => Deoxyuridine. Deoxycytidine + H2O <=> Deoxyuridine + Ammonia (R02485, EC 3.5.4.5). Catalysed by cytidine deaminase: cdd (Poly24_12290).
dCTP => dUTP. dCTP + H2O <=> dUTP + Ammonia (R02325, EC 3.5.4.13). Catalysed by dCTP deaminase: dcd (Poly24_10420).
Cytidine => Uridine. Cytidine + H2O <=> Uridine + Ammonia (R01878, EC 3.5.4.5). Catalysed by cytidine deaminase: cdd.
2',3'-Cyclic UMP => 3'-UMP. 2',3'-Cyclic UMP + H2O <=> 3'-UMP (R03538, EC 3.1.4.16). Catalysed by 2',3'-cyclic-nucleotide 2'-phosphodiesterase: Poly24_42320.
3'-UMP => Uridine. 3'-UMP + H2O <=> Uridine + Orthophosphate (R01877, EC 3.1.3.6). Catalysed by 5'/3'-nucleotidase: surE_1, surE_2.
2',3'-Cyclic CMP => 3'-CMP. 2',3'-Cyclic CMP + H2O <=> 3'-CMP (R03929, EC 3.1.4.16). Catalysed by 2',3'-cyclic-nucleotide 2'-phosphodiesterase: Poly24_42320.
3'-CMP => Cytidine. 3'-CMP + H2O <=> Cytidine + Orthophosphate (R02370, EC 3.1.3.6). Catalysed by 5'/3'-nucleotidase: surE_1, surE_2.

Name of this pathway: Pyrimidine metabolism - Rosistilla carotiformis
KEGG pathway rcf00240
Class: Metabolism > Nucleotide metabolism

Modules complete in this genome:
Pyrimidine ribonucleotide biosynthesis, UMP => UDP/UTP,CDP/CTP (M00052)
